Organism: Erwinia tasmaniensis Et1/99. Proteins placed by automatic annotation (unreviewed entries).

Sub-pathway: 3-deoxy-D-manno-octulosonate from D-ribulose 5-phosphate
Step 3 of 3: 3-deoxy-manno-octulosonate-8-phosphatase (EC 3.1.3.45). Genes: kdsC (ETA_03190, B2VL65)
  3-deoxy-alpha-D-manno-2-octulosonate-8-phosphate + H2O = 3-deoxy-alpha-D-manno-oct-2-ulosonate + phosphate [RHEA:11500]

Pathway: 3-deoxy-D-manno-octulosonate biosynthesis (carbohydrate biosynthesis) in Erwinia tasmaniensis Et1/99.
